# Chromatin organisation > post-translational histone modification > histone acetylation

Organism: Setaria viridis
Source: MapMan bin assignment (PLAZA 5.0)

Chromatin organisation > post-translational histone modification > histone acetylation > NuA4 histone acetyltransferase complex (17):
- LOC117850158 (uncharacterized LOC117850158)
- LOC117840144 (PHD finger protein ING2)
- LOC117844872 (putative MYST-like histone acetyltransferase 1)
- LOC117837791 (SWR1-complex protein 4)
- LOC117861531 (enhancer of polycomb-like protein 1)
- LOC117843672 (uncharacterized LOC117843672)
- LOC117845326 (uncharacterized LOC117845326)
- LOC117838195 (actin-related protein 4)
- LOC117844740 (uncharacterized LOC117844740)
- LOC117859139 (ruvB-like protein 1)
- LOC117848422 (SWR1-complex protein 4)
- LOC117846788 (protein MRG1)
- LOC117858020 (chromatin modification-related protein EAF1 B)
- LOC117851433 (transcription initiation factor TFIID subunit 14b)
- LOC117839508 (PHD finger protein ING1)
- LOC117845193 (uncharacterized LOC117845193)
- LOC117847761 (chromatin modification-related protein EAF1 B)

Chromatin organisation > post-translational histone modification > histone acetylation > histone acetyltransferase (HAC/HPCAT) (4):
LOC117843940, LOC117851344, LOC117851414, LOC117856808

Identifier: 12.3.1
Parent bin: Chromatin organisation > post-translational histone modification
Child terms with annotated genes: Chromatin organisation > post-translational histone modification > histone acetylation > NuA4 histone acetyltransferase complex (17); Chromatin organisation > post-translational histone modification > histone acetylation > histone acetyltransferase (HAC/HPCAT) (4)
